Organism: Chitinophaga agri. Proteins placed by automatic annotation (unreviewed entries).

Sub-pathway: L-histidine from 5-phospho-alpha-D-ribose 1-diphosphate
Step 1 of 9: ATP phosphoribosyltransferase (EC 2.4.2.17). Genes: hisG (GWR21_24500, A0A6B9ZKW9)
  1-(5-phospho-beta-D-ribosyl)-ATP + diphosphate = 5-phospho-alpha-D-ribose 1-diphosphate + ATP [RHEA:18473]
Step 3 of 9: phosphoribosyl-AMP cyclohydrolase (EC 3.5.4.19); phosphoribosyl-ATP diphosphatase (EC 3.6.1.31). Genes: hisI (GWR21_24570, A0A6B9ZJN3)
  1-(5-phospho-beta-D-ribosyl)-5'-AMP + H2O = 1-(5-phospho-beta-D-ribosyl)-5-[(5-phospho-beta-D-ribosylamino)methylideneamino]imidazole-4-carboxamide [RHEA:20049]
  1-(5-phospho-beta-D-ribosyl)-ATP + H2O = 1-(5-phospho-beta-D-ribosyl)-5'-AMP + diphosphate + H(+) [RHEA:22828]
Step 4 of 9: 1-(5-phosphoribosyl)-5-[(5-phosphoribosylamino)methylideneamino]imidazole-4-carboxamide isomerase (EC 5.3.1.16). Genes: hisA (GWR21_24560, A0A6B9ZJU2)
  1-(5-phospho-beta-D-ribosyl)-5-[(5-phospho-beta-D-ribosylamino)methylideneamino]imidazole-4-carboxamide = 5-[(5-phospho-1-deoxy-D-ribulos-1-ylimino)methylamino]-1-(5-phospho-beta-D-ribosyl)imidazole-4-carboxamide [RHEA:15469]
Step 5 of 9: imidazole glycerol-phosphate synthase (EC 4.3.2.10). Genes: hisF (GWR21_24565, A0A6B9ZLF0)
  5-[(5-phospho-1-deoxy-D-ribulos-1-ylimino)methylamino]-1-(5-phospho-beta-D-ribosyl)imidazole-4-carboxamide + L-glutamine = D-erythro-1-(imidazol-4-yl)glycerol 3-phosphate + 5-amino-1-(5-phospho-beta-D-ribosyl)imidazole-4-carboxamide + L-glutamate + H(+) [RHEA:24793]
Step 5 of 9: imidazole glycerol-phosphate synthase (EC 4.3.2.10); glutaminase (EC 3.5.1.2). Genes: hisH (GWR21_24555, A0A6B9ZL50)
  5-[(5-phospho-1-deoxy-D-ribulos-1-ylimino)methylamino]-1-(5-phospho-beta-D-ribosyl)imidazole-4-carboxamide + L-glutamine = D-erythro-1-(imidazol-4-yl)glycerol 3-phosphate + 5-amino-1-(5-phospho-beta-D-ribosyl)imidazole-4-carboxamide + L-glutamate + H(+) [RHEA:24793]
  L-glutamine + H2O = L-glutamate + NH4(+) [RHEA:15889]
Step 6 of 9: imidazoleglycerol-phosphate dehydratase (EC 4.2.1.19); histidinol-phosphatase (EC 3.1.3.15). Genes: hisB (GWR21_24515, A0A6B9ZLE0)
  D-erythro-1-(imidazol-4-yl)glycerol 3-phosphate = 3-(imidazol-4-yl)-2-oxopropyl phosphate + H2O [RHEA:11040]
  L-histidinol phosphate + H2O = L-histidinol + phosphate [RHEA:14465]
Step 7 of 9: histidinol-phosphate transaminase (EC 2.6.1.9). Genes: hisC (GWR21_24510, A0A6B9ZJT2)
  L-histidinol phosphate + 2-oxoglutarate = 3-(imidazol-4-yl)-2-oxopropyl phosphate + L-glutamate [RHEA:23744]
Step 9 of 9: histidinol dehydrogenase (EC 1.1.1.23). Genes: hisD (GWR21_24505, A0A6B9ZL36)
  L-histidinol + 2 NAD(+) + H2O = L-histidine + 2 NADH + 3 H(+) [RHEA:20641]

Pathway: L-histidine biosynthesis (amino-acid biosynthesis) in Chitinophaga agri.
